Carbohydrate-active enzymes of one genome, by CAZy family (locus or protein name [GenBank protein]).
Glycoside Hydrolases (GH) in 42 proteins; GlycosylTransferases (GT) in 107 proteins; Polysaccharide Lyases (PL) in 2 proteins; Carbohydrate Esterases (CE) in 7 proteins; Carbohydrate-Binding Modules (CBM) in 8 proteins

GH3 (1): NLP_4502 [AVH72914.1]
GH10 (1): NLP_3963 [AVH72460.1]
GH13 (6): NLP_4091 [AVH72565.1]; NLP_5956 [AVH74203.1]; NLP_2387 [AVH71088.1]; NLP_5055 [AVH73408.1]; NLP_5036 [AVH73394.1]; NLP_0581 [AVH69465.1]
GH13+CBM20 (1): NLP_5085 [AVH73428.1]
GH15 (1): NLP_0635 [AVH69512.1]
GH23 (1): NLP_3154 [AVH71724.1]
GH25 (2): NLP_1882 [AVH70626.1]; NLP_2304 [AVH71013.1]
GH29 (1): NLP_5834 [AVH74102.1]
GH31 (1): NLP_1147 [AVH69959.1]
GH32 (1): NLP_4538 [AVH72947.1]
GH37 (1): NLP_5035 [AVH73393.1]
GH38 (1): NLP_0400 [AVH69304.1]
GH57 (3): NLP_5487 [AVH73790.1]; NLP_4089 [AVH72563.1]; NLP_3677 [AVH72201.1]
GH65 (2): NLP_5787 [AVH74064.1]; NLP_0059 [AVH69014.1]
GH74 (1): NLP_2285 [AVH70995.1]
GH77 (1): NLP_1408 [AVH70196.1]
GH100 (2): NLP_5561 [AVH73858.1]; NLP_5400 [AVH73715.1]
GH102 (2): NLP_1270 [AVH70066.1]; NLP_2529 [AVH71197.1]
GH104 (1): NLP_1352 [AVH70141.1]
GH116 (1): NLP_5072 [AVH73419.1]
GH133 (2): NLP_0571 [AVH69455.1]; NLP_4825 [AVH73204.1]
GH176 (2): NLP_0633 [AVH69510.1]; NLP_0966 [AVH69801.1]
GHnc (2): NLP_4138 [AVH72601.1]; NLP_0650 [AVH69524.1]
GT1 (1): NLP_1045 [AVH69868.1]
GT2 (35): NLP_3030 [AVH71615.1]; NLP_4843 [AVH73220.1]; NLP_4294 [AVH72730.1]; NLP_0315 [AVH69230.1]; NLP_3966 [AVH72463.1]; NLP_3613 [AVH72142.1]; NLP_2775 [AVH71406.1]; NLP_1354 [AVH70143.1]; NLP_1367 [AVH70156.1]; NLP_5002 [AVH73362.1]; NLP_3906 [AVH72411.1]; NLP_4195 [AVH72647.1]; NLP_3096 [AVH71673.1]; NLP_5589 [AVH73882.1]; NLP_3754 [AVH72272.1]; NLP_5323 [AVH73653.1]; NLP_1851 [AVH70596.1]; NLP_3907 [AVH72412.1]; NLP_2596 [AVH71262.1]; NLP_0815 [AVH69674.1]; NLP_5304 [AVH73634.1]; NLP_0559 [AVH69445.1]; NLP_0847 [AVH69700.1]; NLP_1365 [AVH70154.1]; NLP_5587 [AVH73880.1]; NLP_1101 [AVH69917.1]; NLP_5599 [AVH73892.1]; NLP_0430 [AVH69327.1]; NLP_1366 [AVH70155.1]; NLP_1083 [AVH69901.1]; NLP_3972 [AVH72469.1]; NLP_2201 [AVH70922.1]; NLP_0057 [AVH69012.1]; NLP_5600 [AVH73893.1]; NLP_1082 [AVH69900.1]
GT4 (43): NLP_2140 [AVH70866.1]; NLP_0451 [AVH69348.1]; NLP_1927 [AVH70668.1]; NLP_3200 [AVH71768.1]; NLP_3326 [AVH71882.1]; NLP_5651 [AVH73942.1]; NLP_2347 [AVH71050.1]; NLP_1707 [AVH70466.1]; NLP_4102 [AVH72575.1]; NLP_1705 [AVH70464.1]; NLP_5627 [AVH73919.1]; NLP_5650 [AVH73941.1]; NLP_2819 [AVH71445.1]; NLP_2145 [AVH70871.1]; NLP_2678 [AVH71322.1]; NLP_5788 [AVH74065.1]; NLP_0751 [AVH69615.1]; NLP_4438 (fragment) [AVH72855.1]; NLP_1704 [AVH70463.1]; NLP_0668 [AVH69542.1]; NLP_1905 [AVH70647.1]; NLP_5325 [AVH73655.1]; NLP_0148 [AVH69087.1]; NLP_5590 [AVH73883.1]; NLP_3968 [AVH72465.1]; NLP_3174 [AVH71743.1]; NLP_1740 [AVH70497.1]; NLP_4084 [AVH72558.1]; NLP_3014 [AVH71601.1]; NLP_5594 [AVH73887.1]; NLP_0645 [AVH69521.1]; NLP_5588 [AVH73881.1]; NLP_4434 [AVH72852.1]; NLP_0844 [AVH69697.1]; NLP_3804 [AVH72319.1]; NLP_3700 [AVH72221.1]; NLP_5585 [AVH73878.1]; NLP_1744 [AVH70499.1]; NLP_5504 [AVH73806.1]; NLP_1739 [AVH70496.1]; NLP_2546 [AVH71213.1]; NLP_5324 [AVH73654.1]; NLP_5517 [AVH73817.1]
GT4+GT4 (2): NLP_0882 [AVH69732.1]; NLP_1746 [AVH70501.1]
GT5 (1): NLP_3509 [AVH72051.1]
GT9 (2): NLP_4483 [AVH72895.1]; NLP_3197 [AVH71765.1]
GT14 (1): NLP_2820 [AVH71446.1]
GT19 (1): NLP_2355 [AVH71058.1]
GT23 (1): NLP_3899 [AVH72405.1]
GT26 (4): NLP_5640 [AVH73931.1]; NLP_0646 [AVH69522.1]; NLP_3295 [AVH71855.1]; NLP_3964 [AVH72461.1]
GT28 (1): NLP_1259 [AVH70056.1]
GT35 (1): NLP_0453 [AVH69350.1]
GT39 (1): NLP_1208 [AVH70007.1]
GT41 (2): NLP_1088 [AVH69905.1]; NLP_0881 [AVH69731.1]
GT51 (4): NLP_3432 [AVH71984.1]; NLP_5862 [AVH74121.1]; NLP_4793 [AVH73172.1]; NLP_3594 [AVH72126.1]
GT119 (2): NLP_1220 [AVH70018.1]; NLP_3995 [AVH72488.1]
GT121 (1): NLP_5204 [AVH73538.1]
GTnc (4): NLP_0845 [AVH69698.1]; NLP_3970 [AVH72467.1]; NLP_3965 [AVH72462.1]; NLP_1578 [AVH70345.1]
PLnc (2): NLP_0535 [AVH69422.1]; NLP_4442 [AVH72857.1]
CE4 (5): NLP_1688 [AVH70447.1]; NLP_4503 [AVH72915.1]; NLP_1124 [AVH69938.1]; NLP_2551 [AVH71218.1]; NLP_3426 [AVH71978.1]
CE9 (1): NLP_0498 [AVH69390.1]
CE11 (1): NLP_2352 [AVH71055.1]
CBM48+GH13 (5): NLP_5037 [AVH73395.1]; NLP_3156 [AVH71726.1]; NLP_1157 [AVH69967.1]; NLP_3226 [AVH71791.1]; NLP_4155 [AVH72613.1]
CBM50 (2): NLP_4488 [AVH72900.1]; NLP_4581 [AVH72985.1]

Together, these records describe Nostoc sp. Lobaria pulmonaria (5183) cyanobiont.